Pathway: Nicotinate and nicotinamide metabolism - Homarus americanus (American lobster)
KEGG pathway hame00760
Organism: Homarus americanus (American lobster) (Eukaryotes > Animals > other Arthropods > Crustaceans)
Projected from a reference pathway through KEGG orthologs, so not all of it need apply to this organism.
Class: Metabolism > Metabolism of cofactors and vitamins

## NAD biosynthesis, aspartate => quinolinate => NAD (module M00115, partly present)
Step 1: L-Aspartate => Iminoaspartate. L-Aspartate + NAD+ <=> Iminoaspartate + NADH + H+ (R07410, EC 1.4.1.21). Catalysed by aspartate dehydrogenase: 121873524. Alternatively: L-Aspartate + NADP+ <=> Iminoaspartate + NADPH + H+ (R07407, EC 1.4.1.21). Catalysed by aspartate dehydrogenase: 121873524.
Step 2: Iminoaspartate => Quinolinate. Reaction R04292. No gene is listed for this step.
Step 3: Quinolinate => Nicotinate D-ribonucleotide. Reaction R03348. No gene is listed for this step.
Step 4: Nicotinate D-ribonucleotide <=> Deamino-NAD+. ATP + Nicotinate D-ribonucleotide <=> Diphosphate + Deamino-NAD+ (R03005, EC 2.7.7.1, 2.7.7.18). Catalysed by nicotinamide mononucleotide adenylyltransferase: Nmnat (121876811).
Step 5: Deamino-NAD+ => NAD+. ATP + Deamino-NAD+ + L-Glutamine + H2O <=> AMP + Diphosphate + NAD+ + L-Glutamate (R00257, EC 6.3.5.1). Catalysed by NAD+ synthase (glutamine-hydrolysing): Nadsyn (121864056).

## Further reactions
- Nicotinate D-ribonucleotide <=> Nicotinate. Nicotinate D-ribonucleotide + Diphosphate + ADP + Orthophosphate <=> Nicotinate + 5-Phospho-alpha-D-ribose 1-diphosphate + ATP + H2O + H+ (R01724, EC 6.3.4.21). Catalysed by nicotinate phosphoribosyltransferase: Naprt (121863849).
- Nicotinate D-ribonucleotide => Nicotinate D-ribonucleoside. Nicotinate D-ribonucleotide + H2O <=> Nicotinate D-ribonucleoside + Orthophosphate (R03346, EC 3.1.3.5). Catalysed by 5'-nucleotidase: Nt5b (121855458), 121876408; 5'-nucleotidase: 121859533.
- Nicotinate D-ribonucleoside <=> Nicotinate. Nicotinate D-ribonucleoside + Orthophosphate <=> Nicotinate + alpha-D-Ribose 1-phosphate + H+ (R02295, EC 2.4.2.1). Catalysed by purine-nucleoside phosphorylase: 121869062.
- Nicotinate D-ribonucleoside => Nicotinate D-ribonucleotide. Nicotinate D-ribonucleotide + ADP <=> Nicotinate D-ribonucleoside + ATP (R03347, EC 2.7.1.173). Catalysed by nicotinamide/nicotinate riboside kinase: 121863469, 121869166, 121878904.
- Deamino-NAD+ => Nicotinate D-ribonucleotide. Deamino-NAD+ + H2O <=> AMP + Nicotinate D-ribonucleotide (R03004, EC 3.6.1.22, 3.6.1.9). Catalysed by ectonucleotide pyrophosphatase/phosphodiesterase family member 1/3: 121855607, 121857674, 121868619, 121873563, 121879030; NAD+ diphosphatase: 121860907.
- NAD+ => Nicotinamide. NAD+ + H2O <=> Nicotinamide + ADP-ribose (R00102, EC 3.2.2.6). Catalysed by NAD(+) hydrolase SARM1: Sarm (121876480).
- NAD+ => Nicotinamide D-ribonucleotide. NAD+ + H2O <=> AMP + Nicotinamide D-ribonucleotide (R00103, EC 3.6.1.22, 3.6.1.9). Catalysed by ectonucleotide pyrophosphatase/phosphodiesterase family member 1/3: 121855607, 121857674, 121868619, 121873563, 121879030; NAD+ diphosphatase: 121860907.
- Nicotinamide D-ribonucleotide <=> NAD+. ATP + Nicotinamide D-ribonucleotide <=> Diphosphate + NAD+ (R00137, EC 2.7.7.1, 2.7.7.18). Catalysed by nicotinamide mononucleotide adenylyltransferase: Nmnat.
- NAD+ => NADP+. ATP + NAD+ <=> ADP + NADP+ (R00104, EC 2.7.1.23). Catalysed by NAD+ kinase: 121861091, Nadk2 (121861883).
- NAD+ => Nicotinamide. NAD+ + Histone N6-acetyl-L-lysine + H2O <=> Nicotinamide + Histone-L-lysine + O-Acetyl-ADP-ribose + H+ (R10633, EC 2.3.1.286). Catalysed by NAD-dependent protein deacetylase sirtuin 1: 121869982; NAD-dependent protein deacetylase sirtuin 2: Sirt2 (121868404); NAD-dependent protein deacetylase sirtuin 3: 121879796; NAD-dependent protein deacetylase/lipoamidase sirtuin 4: 121868337; NAD-dependent protein deacetylase sirtuin 5: 121861069; NAD-dependent protein deacetylase sirtuin 6: Sirt6 (121856827).
- NAD+ => Nicotinamide. NAD+ + Protein N6-acetyl-L-lysine + H2O <=> Nicotinamide + Protein lysine + O-Acetyl-ADP-ribose + H+ (R10634, EC 2.3.1.286). Catalysed by NAD-dependent protein deacetylase sirtuin 1: 121869982; NAD-dependent protein deacetylase sirtuin 2: Sirt2; NAD-dependent protein deacetylase sirtuin 3: 121879796; NAD-dependent protein deacetylase/lipoamidase sirtuin 4: 121868337; NAD-dependent protein deacetylase sirtuin 5: 121861069; NAD-dependent protein deacetylase sirtuin 6: Sirt6.
- NAD+ <=> NADP+. NADPH + NAD+ + H+ <=> NADP+ + NADH + H+ (R13176, EC 7.1.1.1). Catalysed by proton-translocating NAD(P)+ transhydrogenase: 121860405.
- Nicotinamide D-ribonucleotide <=> Nicotinamide. Nicotinamide D-ribonucleotide + Diphosphate <=> Nicotinamide + 5-Phospho-alpha-D-ribose 1-diphosphate (R01271, EC 2.4.2.12). Catalysed by nicotinamide phosphoribosyltransferase: 121869935, 121869936, 121873813, 121873830.
- Nicotinamide D-ribonucleotide => Nicotinamide-beta-riboside. Nicotinamide D-ribonucleotide + H2O <=> Nicotinamide-beta-riboside + Orthophosphate (R02323, EC 3.1.3.5). Catalysed by 5'-nucleotidase: Nt5b, 121876408; 5'-nucleotidase: 121859533.
- Nicotinamide-beta-riboside <=> Nicotinamide. Nicotinamide-beta-riboside + Orthophosphate <=> Nicotinamide + alpha-D-Ribose 1-phosphate (R02294, EC 2.4.2.1). Catalysed by purine-nucleoside phosphorylase: 121869062.
- Nicotinamide-beta-riboside => Nicotinamide D-ribonucleotide. ATP + Nicotinamide-beta-riboside <=> ADP + Nicotinamide D-ribonucleotide (R02324, EC 2.7.1.22). Catalysed by nicotinamide/nicotinate riboside kinase: 121863469, 121869166, 121878904.
